Naphthalene degradation - Pseudohalocynthiibacter aestuariivivens
KEGG pathway paed00626
Organism: Pseudohalocynthiibacter aestuariivivens (Prokaryotes > Bacteria > Alphaproteobacteria > Pseudohalocynthiibacter)
Genes are placed on KEGG's reference pathway by orthology. The organism may not use every step.
Class: Metabolism > Xenobiotics biodegradation and metabolism

## Reactions
  1-Hydroxymethylnaphthalene => 1-Naphthaldehyde. 1-Hydroxymethylnaphthalene + NAD+ <=> 1-Naphthaldehyde + NADH + H+ (R06917, EC 1.1.1.1). Catalysed by S-(hydroxymethyl)glutathione dehydrogenase / alcohol dehydrogenase: G5B38_04580, G5B38_07785, G5B38_20925; alcohol dehydrogenase, propanol-preferring: G5B38_01195.
  (2-Naphthyl)methanol => 2-Naphthaldehyde. (2-Naphthyl)methanol + NAD+ <=> 2-Naphthaldehyde + NADH + H+ (R06927, EC 1.1.1.1). Catalysed by S-(hydroxymethyl)glutathione dehydrogenase / alcohol dehydrogenase: G5B38_04580, G5B38_07785, G5B38_20925; alcohol dehydrogenase, propanol-preferring: G5B38_01195.
